Path2Models BMID000000141080: Various types of N-glycan biosynthesis
Organism: Picrophilus torridus (strain ATCC 700027 / DSM 9790 / JCM 10055 / NBRC 100828)
1 reaction and 2 genes.
The model assigns no subsystems; reactions are grouped by the KEGG pathway of their KEGG reaction, so a group may be only a fragment of its pathway. Arrows are two-way because the pipeline did not curate directions.

reaction | equation | compartment | EC | gene rule | PMID
R05976_c | Dolichyl diphosphate + MNXM9288 <=> Protein asparagine + MNXM9308 | intracellular | 2.4.99.18 | PTO0785 or PTO0786 | -

Genes: PTO0785, PTO0786